Organism: Marivita hallyeonensis. Proteins placed by automatic annotation (unreviewed entries).

Sub-pathway: phenylpyruvate from prephenate
Step 1 of 1: prephenate dehydratase (EC 4.2.1.51). Genes: SAMN05443551_0509 (A0A1M5MG95)
  prephenate + H(+) = 3-phenylpyruvate + CO2 + H2O [RHEA:21648]

Pathway: L-phenylalanine biosynthesis (amino-acid biosynthesis) in Marivita hallyeonensis.
